Organism: Sequoiadendron giganteum
Source: MapMan bin assignment (PLAZA 5.0)

Genes assigned to this bin (1):
- SEGI_28828

MapMan bin: Photosynthesis > photophosphorylation > photosystem II > repair and reassembly cycle > protease (FtsH1/5)
Identifier: 1.1.1.4.1
Parent bin: Photosynthesis > photophosphorylation > photosystem II > repair and reassembly cycle
